Chromatin organisation > nucleosome remodeling > INO80 chromatin remodeling complex > component ARP8
Chara braunii, MapMan bin assignment (PLAZA 5.0)

Identifier: 12.4.3.3
Parent bin: Chromatin organisation > nucleosome remodeling > INO80 chromatin remodeling complex

Genes assigned to this bin (1):
- CBR_g3117
